One subsystem of Path2Models BMID000000141765, a genome-scale metabolic model of Pseudoalteromonas sp. (strain SM9913): 41 reactions and 72 genes.
The model assigns no subsystems; reactions are grouped by the KEGG pathway of their KEGG reaction, so a group may be only a fragment of its pathway. Arrows are two-way because the pipeline did not curate directions.

- CoA + acetoacetyl-CoA(4-) <-> 2 acetyl-CoA(4-) in the intracellular. Acetyl-CoA:acetyl-CoA C-acetyltransferase (EC 2.3.1.16, 2.3.1.9), encoded by PSM_A1499 or PSM_A1564. KEGG R00238.
- dihydrolipoylprotein + acetyl-CoA(4-) <-> CoA + [Dihydrolipoyllysine-residue acetyltransferase] S-acetyldihydrolipoyllysine in the intracellular. acetyl-CoA:enzyme N6-(dihydrolipoyl)lysine S-acetyltransferase (EC 2.3.1.12), encoded by PSM_A2703 or PSM_A2304 or PSM_A2702 or PSM_A2704. KEGG R02569.
- H(+) + [Dihydrolipoyllysine-residue acetyltransferase] S-acetyldihydrolipoyllysine + Thiamine diphosphate <-> 2-Hydroxyethyl-ThPP + Enzyme N6-(lipoyl)lysine in the intracellular. R03270 (EC 1.2.4.1), encoded by PSM_A2704 or PSM_A2304 or PSM_A2702 or PSM_A2703. KEGG R03270.
- H(+) + H(+) + pyruvate + Thiamine diphosphate <-> CO(2) + 2-Hydroxyethyl-ThPP in the intracellular. pyruvate:thiamin diphosphate acetaldehydetransferase (decarboxylating) (EC 1.2.4.1, 2.2.1.6, 4.1.1.1), encoded by PSM_A2704 or PSM_A0254 or PSM_A0255 or PSM_B0539 or PSM_B0540 or PSM_A2304 or PSM_A2702 or PSM_A2703 or MetaCyc_GH93_2739_MONOMER. KEGG R00014.
- CO(2) + ADP + phosphoenolpyruvate <-> ATP + oxaloacetate in the intracellular. ATP:oxaloacetate carboxy-lyase (transphosphorylating;phosphoenolpyruvate-forming) (EC 4.1.1.49), encoded by PSM_A0722 or PSM_B0388 or MetaCyc_GH93_735_MONOMER. KEGG R00341.
- H(+) + NADH(2-) + oxaloacetate <-> NAD(+) + (S)-malate in the intracellular. (S)-malate:NAD+ oxidoreductase (EC 1.1.1.299, 1.1.1.37, 1.1.1.38), encoded by PSM_A2695 or MetaCyc_GH93_2730_MONOMER. KEGG R00342.
- H2O + fumarate(2-) <-> (S)-malate in the intracellular. (S)-malate hydro-lyase (fumarate-forming) (EC 4.2.1.2), encoded by PSM_A0050 or PSM_A1859 or MetaCyc_GH93_52_MONOMER or MetaCyc_GH93_1877_MONOMER. KEGG R01082.
- NAD(+) + (S)-malate <-> NADH(2-) + CO(2) + pyruvate in the intracellular. (S)-malate:NAD+ oxidoreductase (decarboxylating) (EC 1.1.1.38, 1.1.1.39, 1.1.1.40, 4.1.1.3), encoded by PSM_A1540 or PSM_A0300 or MetaCyc_GH93_1562_MONOMER or MetaCyc_GH93_3546_MONOMER. KEGG R00214.
- H(+) + oxaloacetate + phosphate <-> CO(2) + H2O + phosphoenolpyruvate in the intracellular. phosphate:oxaloacetate carboxy-lyase (adding phosphate;phosphoenolpyruvate-forming) (EC 4.1.1.31), encoded by PSM_B0388 or PSM_A0722. KEGG R00345.
- H(+) + oxaloacetate <-> CO(2) + pyruvate in the intracellular. oxaloacetate carboxy-lyase (pyruvate-forming) (EC 1.1.1.38, 1.1.1.40, 4.1.1.-, 4.1.1.3), encoded by PSM_A0585 or PSM_A0586 or PSM_A0587 or MetaCyc_GH93_593_MONOMER or MetaCyc_GH93_594_MONOMER or MetaCyc_GH93_595_MONOMER. KEGG R00217, R00219.
- CO(2) + pyruvate + NADPH <-> NADP(+) + (S)-malate in the intracellular. (S)-Malate:NADP+ oxidoreductase(oxaloacetate-decarboxylating) (EC 1.1.1.38, 1.1.1.39, 1.1.1.40, 4.1.1.3), encoded by PSM_A0300 or MetaCyc_GH93_307_MONOMER. KEGG R00216.
- H2O + acetyl-CoA(4-) + glyoxylate <-> H(+) + CoA + (S)-malate in the intracellular. acetyl-CoA:glyoxylate C-acetyltransferase (thioester-hydrolysing, carboxymethyl-forming) (EC 2.3.3.9, 4.1.3.2), encoded by PSM_B0063 or MetaCyc_GH93_3242_MONOMER. KEGG R00472.
- H(+) + oxaloacetate + NADPH <-> NADP(+) + (S)-malate in the intracellular. (S)-malate:NADP+ oxidoreductase (EC 1.1.1.299, 1.1.1.82), encoded by PSM_A2695. KEGG R00343.
- H2O + NADP(+) + acetaldehyde <-> 2 H(+) + acetate + NADPH in the intracellular. Acetaldehyde:NADP+ oxidoreductase (EC 1.2.1.3, 1.2.1.4, 1.2.1.5), encoded by PSM_B0267. KEGG R00711.
- H2O + acetaldehyde + NAD(+) <-> 2 H(+) + NADH(2-) + acetate in the intracellular. Acetaldehyde:NAD+ oxidoreductase (EC 1.17.1.4, 1.2.1.18, 1.2.1.19, 1.2.1.21, 1.2.1.22, 1.2.1.24, 1.2.1.28, 1.2.1.3, 1.2.1.31, 1.2.1.32, 1.2.1.36, 1.2.1.39, 1.2.1.41, 1.2.1.46, 1.2.1.47, 1.2.1.48, 1.2.1.5, 1.2.1.69, 1.2.1.8, 1.5.1.12), encoded by PSM_B0267. KEGG R00710.
- acetyl phosphate(2-) + ADP <-> acetate + ATP in the intracellular. ATP:acetate phosphotransferase (EC 2.7.2.1, 2.7.2.15), encoded by PSM_A1359 or MetaCyc_GH93_1382_MONOMER. KEGG R00315.
- H(+) + acetate + ATP <-> diphosphate(3-) + acetyl AMP in the intracellular. ATP:acetate adenylyltransferase (EC 6.2.1.1), encoded by PSM_A2364. KEGG R00316.
- H(+) + AMP + acetyl-CoA(4-) <-> CoA + acetyl AMP in the intracellular. acetyl adenylate:CoA acetyltransferase (EC 6.2.1.1), encoded by PSM_A2364. KEGG R00236.
- acetyl phosphate(2-) + phosphate <-> diphosphate(3-) + acetate in the intracellular. diphosphate:acetate phosphotransferase (EC 2.7.2.12), encoded by PSM_A1359. KEGG R00320.
- CoA + acetate + ATP <-> acetyl-CoA(4-) + ADP + phosphate in the intracellular. Acetate:CoA ligase (ADP-forming) (EC 6.2.1.13), encoded by PSM_A2364. KEGG R00229.
- H2O + acetyl-CoA(4-) + 3-methyl-2-oxobutanoate <-> H(+) + CoA + (2S)-2-isopropylmalate(2-) in the intracellular. acetyl-CoA:3-methyl-2-oxobutanoate C-acetyltransferase (thioester-hydrolysing, carboxymethyl-forming) (EC 2.3.3.13, 4.1.3.12), encoded by PSM_A2986 or MetaCyc_GH93_3030_MONOMER. KEGG R01213.
- CoA + acetyl phosphate(2-) <-> acetyl-CoA(4-) + phosphate in the intracellular. acetyl-CoA:phosphate acetyltransferase (EC 2.3.1.8), encoded by PSM_A1358 or MetaCyc_GH93_1381_MONOMER. KEGG R00230.
- H(+) + malonyl-CoA(5-) + ADP + phosphate <-> acetyl-CoA(4-) + ATP + bicarbonate in the intracellular. Acetyl-CoA:carbon-dioxide ligase (ADP-forming) (EC 6.4.1.2), encoded by PSM_A2077 or PSM_A2140 or PSM_A2825 or PSM_A2826. KEGG R00742.
- pyruvate + ATP + bicarbonate <-> H(+) + oxaloacetate + ADP + phosphate in the intracellular. Pyruvate:carbon-dioxide ligase (ADP-forming) (EC 6.4.1.1), encoded by PSM_A0585 or PSM_A0586 or PSM_A0587. KEGG R00344.
- H(+) + oxaloacetate + GTP <-> CO(2) + GDP(2-) + phosphoenolpyruvate in the intracellular. GTP:oxaloacetate carboxy-lyase (adding GTP;phosphoenolpyruvate-forming) (EC 4.1.1.32), encoded by PSM_A0722 or PSM_B0388. KEGG R00431.
- H(+) + CO(2) + reduced ferredoxin + acetyl-CoA(4-) <-> CoA + oxidized ferredoxin + pyruvate in the intracellular. pyruvate:ferredoxin 2-oxidoreductase (CoA-acetylating) (EC 1.2.7.-, 1.2.7.1), encoded by PSM_A2304 or PSM_A2702 or PSM_A2703 or PSM_A2704. KEGG R01196.
- pyruvate + ATP <-> H(+) + ADP + phosphoenolpyruvate in the intracellular. ATP:pyruvate 2-O-phosphotransferase (EC 2.7.1.40), encoded by PSM_A1444 or PSM_B0178 or PSM_B0636 or MetaCyc_GH93_1466_MONOMER. KEGG R00200.
- H2O + pyruvate + ATP <-> 2 H(+) + AMP + phosphoenolpyruvate + phosphate in the intracellular. ATP:pyruvate,water phosphotransferase (EC 2.7.9.2), encoded by PSM_B0636 or PSM_A1444 or MetaCyc_GH93_3811_MONOMER. KEGG R00199.
- pyruvate + ribonucleoside triphosphate <-> ribonucleoside diphosphate + phosphoenolpyruvate in the intracellular. NTP:pyruvate O2-phosphotransferase (EC 2.7.1.40), encoded by PSM_A1444 or PSM_B0636. KEGG R02320.
- H(+) + CO(2) + phosphoenolpyruvate + IDP <-> ITP(3-) + oxaloacetate in the intracellular. ITP:oxaloacetate carboxy-lyase (adding ITP; phosphoenolpyruvate-forming) (EC 4.1.1.32, 4.1.1.49), encoded by PSM_A0722 or PSM_B0388. KEGG R00726.
- H(+) + NADH(2-) + pyruvate <-> (R)-lactate + NAD(+) in the intracellular. (R)-Lactate:NAD+ oxidoreductase (EC 1.1.1.28), encoded by PSM_A1762 or MetaCyc_GH93_1780_MONOMER. KEGG R00704.
- H(+) + (R)-lactate + glutathione <-> (R)-S-lactoylglutathionate(1-) + H2O in the intracellular. (R)-S-Lactoylglutathione hydrolase (EC 3.1.2.6), encoded by PSM_A1092 or MetaCyc_GH93_1107_MONOMER or MetaCyc_GH93_1460_MONOMER. KEGG R01736.
- methylglyoxal + glutathione <-> (R)-S-lactoylglutathionate(1-) in the intracellular. (R)-S-Lactoylglutathione methylglyoxal-lyase (isomerizing) (EC 4.4.1.5), encoded by PSM_A1573 or PSM_A1937 or MetaCyc_GH93_2802_MONOMER or MetaCyc_GH93_1595_MONOMER or MetaCyc_GH93_1957_MONOMER. KEGG R02530.
- H(+) + NADH(2-) + Enzyme N6-(lipoyl)lysine <-> dihydrolipoylprotein + NAD(+) in the intracellular. enzyme N6-(dihydrolipoyl)lysine:NAD+ oxidoreductase (EC 1.8.1.4), encoded by PSM_A2304 or PSM_A2702 or PSM_A1618 or PSM_A1619 or PSM_A1603 or PSM_A1604 or PSM_A1605 or PSM_A2703 or PSM_A2704. KEGG R07618.
- H(+) + NADH(2-) + methylglyoxal <-> NAD(+) + (R)-lactaldehyde in the intracellular. (R)-Lactaldehyde:NAD+ oxidoreductase (EC 1.1.1.21, 1.1.1.78, 1.1.1.79), encoded by PSM_A0980. KEGG R02527.
- H2O + (S)-lactaldehyde + NAD(+) <-> 2 H(+) + NADH(2-) + (S)-lactate in the intracellular. (S)-lactaldehyde:NAD+ oxidoreductase (EC 1.2.1.-, 1.2.1.21, 1.2.1.22), encoded by MetaCyc_GH93_3671_MONOMER. KEGG R01446.
- H(+) + NADH(2-) + pyruvate <-> (S)-lactate + NAD(+) in the intracellular. (S)-Lactate:NAD+ oxidoreductase (EC 1.1.1.27), no gene assigned. KEGG R00703.
- H(+) + NADH(2-) + acetyl-CoA(4-) <-> CoA + acetaldehyde + NAD(+) in the intracellular. acetaldehyde:NAD+ oxidoreductase (CoA-acetylating) (EC 1.2.1.10), no gene assigned. KEGG R00228.
- CoA + pyruvate <-> acetyl-CoA(4-) + formate in the intracellular. Acetyl-CoA:formate C-acetyltransferase (EC 1.97.1.4, 2.3.1.54), encoded by PSM_A2304 or PSM_A2702 or PSM_A2703 or PSM_A2704. KEGG R00212.
- H2O + acetyl-CoA(4-) <-> H(+) + CoA + acetate in the intracellular. Acetyl-CoA hydrolase (EC 3.1.2.1), encoded by MetaCyc_GH93_1192_MONOMER. KEGG R00227.
- succinate(2-) + Ubiquinone <-> Ubiquinol + fumarate(2-) in the intracellular. Succinate:ubiquinone oxidoreductase (EC 1.3.5.1), encoded by PSM_A1620 or PSM_A1621 or PSM_A1622 or PSM_A1624. KEGG R02164.

Subsystem: Pyruvate metabolism